L-cysteine biosynthesis in Natrarchaeobaculum aegyptiacum

Class: Amino-acid biosynthesis. Proteins placed by automatic annotation (unreviewed entries).

Other members. Genes: B1756_16705 (A0A2Z2I0R7)
